Lipoprotein biosynthesis (diacylglyceryl transfer) in Epilithonimonas lactis

Class: Protein modification. Proteins placed by automatic annotation (unreviewed entries).

Member: phosphatidylglycerol--prolipoprotein diacylglyceryl transferase (EC 2.5.1.145). Genes: lgt (IO89_19420, A0A085B675)
  L-cysteinyl-[prolipoprotein] + a 1,2-diacyl-sn-glycero-3-phospho-(1'-sn-glycerol) = an S-1,2-diacyl-sn-glyceryl-L-cysteinyl-[prolipoprotein] + sn-glycerol 1-phosphate + H(+) [RHEA:56712]
